Organism: Acinetobacter guerrae. Proteins placed by automatic annotation (unreviewed entries).

Sub-pathway: GDP-alpha-D-mannose from alpha-D-mannose 1-phosphate (GTP route)
Step 1 of 1: mannose-1-phosphate guanylyltransferase (EC 2.7.7.13). Genes: D7V21_10070 (A0A3A8EXH7)
  alpha-D-mannose 1-phosphate + GTP + H(+) = GDP-alpha-D-mannose + diphosphate [RHEA:15229]

Pathway: GDP-alpha-D-mannose biosynthesis (nucleotide-sugar biosynthesis) in Acinetobacter guerrae.
